Nucleotides in Caldanaerobius polysaccharolyticus DSM 13641
Subsystem of EMBL GEMs Caldanaerobius polysaccharolyticus DSM 13641, a genome-scale metabolic model of Caldanaerobius polysaccharolyticus DSM 13641. It holds 3 reactions and 2 genes.
The model file names no subsystems; reactions are grouped by the subsystem or pathway that their identifiers have in BiGG, VMH, KEGG or MetaCyc, so a group may be only a fragment of its pathway.

- DAMP + DATP ⇌ 2 DADP in the cytosol. Adenylate kinase (d form), encoded by WP_026486950.1.
- CTP + DCMP ⇌ CDP + DCDP in the cytosol. Adenylate kinase, no gene assigned.
- ATP + H+ + Sulfate → Adenosine 5'-phosphosulfate + Diphosphate in the cytosol. Sulfate adenylyltransferase (EC 2.7.7.4), encoded by WP_026486063.1.

Genes: WP_026486950.1, WP_026486063.1